Organism: Marvinbryantia formatexigens DSM 14469. Proteins placed by automatic annotation (unreviewed entries).

Sub-pathway: propanoate from L-threonine
Step 1 of 4: threonine ammonia-lyase (EC 4.3.1.19). Genes: ilvA (BRYFOR_06386, C6LCN9)
  L-threonine = 2-oxobutanoate + NH4(+) [RHEA:22108]

Pathway: L-threonine degradation via propanoate pathway (amino-acid degradation) in Marvinbryantia formatexigens DSM 14469.
